# Peroxisome - Salicibibacter kimchii
KEGG pathway rue04146
Organism: Salicibibacter kimchii (Prokaryotes > Bacteria > Bacilli > Salicibibacter)
The steps and any description are KEGG's general ones. This genome's genes are matched to them by orthology.
Only part of this genome's gene assignments is listed here.
Class: Cellular Processes > Transport and catabolism

Peroxisomes are essential organelles that play a key role in redox signalling and lipid homeostasis. They contribute to many crucial metabolic processes such as fatty acid oxidation, biosynthesis of ether lipids and free radical detoxification. The biogenesis of peroxisomes starts with the early peroxins PEX3, PEX16 and PEX19 and proceeds via several steps. The import of membrane proteins into peroxisomes needs PEX19 for recognition, targeting and insertion via docking at PEX3. Matrix proteins in the cytosol are recognized by peroxisomal targeting signals (PTS) and transported to the docking complex at the peroxisomal membrane. Peroxisomes' deficiencies lead to severe and often fatal inherited peroxisomal disorders (PD). PDs are usually classified in two groups. The first group is disorders of peroxisome biogenesis which include Zellweger syndrome, and the second group is single peroxisomal enzyme deficiencies.

Genes:
* DT065_07815: NADP-dependent isocitrate dehydrogenase [K00031; EC 1.1.1.42]
* DT065_02430: FAD-binding oxidoreductase [K00803; EC 2.5.1.26]
* DT065_10120: hydroxymethylglutaryl-CoA lyase [K01640; EC 4.1.3.4]
* DT065_03370: long-chain fatty acid--CoA ligase [K01897; EC 6.2.1.3]
* DT065_03530: long-chain fatty acid--CoA ligase [K01897; EC 6.2.1.3]
* DT065_04445: long-chain fatty acid--CoA ligase [K01897; EC 6.2.1.3]
* DT065_04465: long-chain fatty acid--CoA ligase [K01897; EC 6.2.1.3]
* DT065_04525: AMP-dependent synthetase [K01897; EC 6.2.1.3]
* DT065_04580: long-chain fatty acid--CoA ligase [K01897; EC 6.2.1.3]
* DT065_04610: acyl-CoA synthetase [K01897; EC 6.2.1.3]
* DT065_04650: long-chain fatty acid--CoA ligase [K01897; EC 6.2.1.3]
* DT065_04765: long-chain fatty acid--CoA ligase [K01897; EC 6.2.1.3]
* DT065_07215: long-chain fatty acid--CoA ligase [K01897; EC 6.2.1.3]
* DT065_13195: long-chain fatty acid--CoA ligase [K01897; EC 6.2.1.3]
* DT065_13240: long-chain fatty acid--CoA ligase [K01897; EC 6.2.1.3]
* DT065_02545: catalase [K03781; EC 1.11.1.6]
* DT065_05605: catalase [K03781; EC 1.11.1.6]
* DT065_05675: catalase [K03781; EC 1.11.1.6]
* DT065_08750: catalase [K03781; EC 1.11.1.6]
* DT065_00935: superoxide dismutase [K04564; EC 1.15.1.1]
* DT065_01615: superoxide dismutase [K04564; EC 1.15.1.1]
* DT065_06885: hypothetical protein [K04565; EC 1.15.1.1]
